N-acetylneuraminate degradation in Bacteroides acidifaciens

Class: Amino-sugar metabolism. Proteins placed by automatic annotation (unreviewed entries).

Sub-pathway: D-fructose 6-phosphate from N-acetylneuraminate
Step 5 of 5: glucosamine-6-phosphate deaminase (EC 3.5.99.6). Genes: nagB (E5356_04625, A0A3L7Z6E9)
  alpha-D-glucosamine 6-phosphate + H2O = beta-D-fructose 6-phosphate + NH4(+) [RHEA:12172]
